Biosynthesis of various alkaloids - Methylobacterium sp. 4-46
KEGG pathway met00996
Organism: Methylobacterium sp. 4-46 (Prokaryotes > Bacteria > Alphaproteobacteria > Methylobacterium)
Derived from the reference map by orthology, which does not show that the pathway is active here.
Class: Metabolism > Biosynthesis of other secondary metabolites

Reactions
  Feruloyl-CoA => 4-Hydroxy-3-methoxyphenyl-beta-hydroxypropanoyl-CoA. Feruloyl-CoA + H2O <=> 4-Hydroxy-3-methoxyphenyl-beta-hydroxypropanoyl-CoA (R05772, EC 4.1.2.61). Catalysed by feruloyl-CoA hydratase/lyase: M446_3478.
  4-Hydroxy-3-methoxyphenyl-beta-hydroxypropanoyl-CoA <=> 4-Hydroxy-3-methoxy-benzaldehyde + Acetyl-CoA (R05773, EC 4.1.2.61). Catalysed by feruloyl-CoA hydratase/lyase: M446_3478.
